Organism: Medicago truncatula
Source: MapMan bin assignment (PLAZA 5.0)

Genes assigned to this bin (4):
Medtr7g088310, Medtr6g033010, Medtr7g085070, Medtr4g049340

MapMan bin: Solute transport > channels > MIP family > small basic intrinsic protein (SIP)
Identifier: 24.3.1.4
Parent bin: Solute transport > channels > MIP family
